glycine cleavage

Organism: Camellia sinensis
Source: TeaCyc enzyme list, placed on PMN pathways by enzyme name (computationally predicted pathway/genome database)

Reaction steps:
1. glycine + a [glycine-cleavage complex H protein] N6-[(R)-lipoyl]-L-lysine + H+ <=> a [glycine-cleavage complex H protein] N6-aminomethyldihydrolipoyl-L-lysine + CO2 (EC 1.4.4.2; GCVP-RXN)
   enzyme: glycine decarboxylase, encoded by CSS0003286, CSS0005439, CSS0010005, CSS0037920
   follows step 3
2. a [glycine-cleavage complex H protein] N6-aminomethyldihydrolipoyl-L-lysine + a tetrahydrofolate <=> a [glycine-cleavage complex H protein] N6-dihydrolipoyl-L-lysine + a 5,10-methylenetetrahydrofolate + ammonium (EC 2.1.2.10; GCVT-RXN)
   enzyme: aminomethyltransferase, encoded by CSS0014504
3. a [glycine-cleavage complex H protein] N6-dihydrolipoyl-L-lysine + NAD+ <=> a [glycine-cleavage complex H protein] N6-[(R)-lipoyl]-L-lysine + NADH + H+ (EC 1.8.1.4; RXN-8629)
   no enzyme is linked to this step in the database

Genes (5): CSS0003286, CSS0005439, CSS0010005, CSS0037920, CSS0014504

Identifier: GLYCLEAV-PWY
Synonyms: glycine cleavage system; glycine decarboxylase complex; gcv system; glycine cleavage complex
Pathway class: Glycine Degradation
Evidence in the reference record: experimental

Summary (from the reference record of this pathway):
General Background 2-oxo acid dehydrogenase complexes convert 2-oxo acids to the corresponding acyl-CoA derivatives and produce NADH and CO2 in an irreversible reaction. Five members of this family are known at present, including the pyruvate dehydrogenase complex (PDHC), the 2-oxoglutarate dehydrogenase complex (OGDHC), the branched-chain α-keto acid dehydrogenase complex (BCDHC), the glycine cleavage complex (GDHC - this pathway), and the acetoin dehydrogenase complex (ADHC). They all function at strategic points in (usually aerobic) catabolic pathways and are subject to stringent control [PMID 9655933]. With the exception of GDHC, the 2-oxo acid dehydrogenase complexes share a common structure. They consist of three main components, namely a 2-oxo acid dehydrogenase (E1), a dihydrolipoamide acyltransferase (E2), and dihydrolipoamide dehydrogenase (E3). In Gram-positive bacteria and mitochondria, the E1 component is a heterodimer composed of two subunits, while in Gram-negative bacteria it is made of a single type of subunit. In all cases described so far, many copies of each subunit assemble to form the full complex. For example, the Escherichia coli K-12 pyruvate dehydrogenase comprises 24, 24, and 12 units of the E1, E2, and E3 components, respectively. The core of the complex is made of either 24 (Gram-negative bacteria) or 60 (mitochondria) E2 units, which contain the lipoyl active site in the form of lipoyllysine, as well as binding sites for the other two subunits. E1, which contains a thiamine diphosphate cofactor, catalyzes the binding of the 2-oxo acid to the lipoyl group of E2, which then transfers an acyl group (the nature of the acyl group depends on the particular enzyme) to coenzyme A, forming an acyl-CoA. During this transfer, the lipoyl group is reduced to dihydrolipoyl. E3 then transfers the protons to NAD, forming NADH and restoring the dihydrolipoyllysine group back to lipoyllysine. Cryoelectron microscopy of PDHC from Geobacillus stearothermophilus [PMID 12411477] and ox kidney [PMID 11752427] has revealed that the E2 inner core is surrounded by an outer shell of E1 and E3 components, with the lipoyl domains confined to the annular space between them where they must make successive journeys between the three types of active sites (E1-E3), which are physically far apart [PMID 12795594]. About This Pathway In eukaryotes the mitochondrial glycine cleavage complex (glycine decarboxylase complex) is a loosely-associated multienzyme complex that catalyzes the oxidative cleavage of glycine to carbon dioxide, ammonia, and a methylene group, in a multistep reaction (in [PMID 15791207]). The methylene group, carried by 5,10-methylenetetrahydropteroyl mono-L-glutamate, enters cellular one-carbon metabolism. In mammals, it is the primary pathway for glycine catabolism [PMID 6402507]. The glycine cleavage complex is composed of four different proteins: the P-protein (EC 1.4.4.2, glycine dehydrogenase (aminomethyl-transferring)); the T-protein (EC 2.1.2.10, aminomethyltransferase); the L-protein (EC 1.8.1.4, dihydrolipoyl dehydrogenase); and the H-protein (lipoyl-carrier protein, a non-enzyme that contains a lipoyl group that interacts successively with the three other components of the complex during the enzymatic reactions. The L-protein (also known as the E3 component) also participates in the pyruvate decarboxylation to acetyl CoA, the 2-oxoglutarate decarboxylation to succinyl-CoA, and the 2-oxoisovalerate decarboxylation to isobutanoyl-CoA multienzyme systems. In plants, this complex is known as the glycine decarboxylase complex and functions in photorespiration. Its components from the mitochondria of Pisum sativum (pea) leaf have been extensively studied [PMID 3080433] and reviewed in [PMID 11286922]. In vertebrates, the components of the glycine cleavage complex from Gallus gallus (chicken) have been well studied [PMID 1993704, 1526969, 1993703]. The glycine cleavage complex is also present in bacteria as shown here for the Escherichia coli glycine cleavage system [PMID 11495998]. In addition, components of the glycine cleavage complex have been characterized in archaea including the T-protein from Pyrococcus horikoshii [PMID 15272174] and the L-protein from halophilic archaebacteria [PMID 6426463, 8655478] (although the role of the L-protein in glycine metabolism in halophiles is unclear [PMID 8655478]). In yeast, studies have been done on the regulation of genes encoding components of the glycine cleavage complex [PMID 12702322]. In humans, non-ketotic hyperglycinemia results from deficiency-causing mutations in the genes encoding P-protein, or T-protein. This autosomal recessively inherited disorder results in accumulation of large amounts of glycine in body fluids such as plasma and cerebrospinal fluid, causing severe neurological symptoms [PMID 16450403] and in [PMID 16051266]. Mutations in gene DLD that encodes L-protein can result in lipoamide dehydrogenase deficiency, a disease with multiple physiological symptoms and significant morbidity [PMID 9934985]. Crystal structures of the components of the glycine cleavage complex have been determined from plant, animal, and bacterial sources. References include: P-protein [PMID 15791207], T-protein [PMID 15272174, 16051266], L-protein [PMID 10806386], and H-protein [PMID 10806386]. The reactions of the glycine cleavage complex are reversible, and also provide a route for glycine biosynthesis (see MetaCyc pathway glycine biosynthesis II).
